Pathway: Ether lipid metabolism - Diachasma alloeum
KEGG pathway dam00565
Organism: Diachasma alloeum (Eukaryotes > Animals > Insects > Hymenoptera)
Projected from a reference pathway through KEGG orthologs, so not all of it need apply to this organism.
Class: Metabolism > Lipid metabolism

## Reactions
O-1-Alk-1-enyl-2-acyl-sn-glycero-3-phosphoethanolamine => 1-(1-Alkenyl)-sn-glycero-3-phosphoethanolamine. O-1-Alk-1-enyl-2-acyl-sn-glycero-3-phosphoethanolamine + H2O <=> 1-(1-Alkenyl)-sn-glycero-3-phosphoethanolamine + Carboxylate (R07379, EC 3.1.1.4). Catalysed by secretory phospholipase A2: 107044566, GXIVsPLA2 (107040314), 107041201; calcium-independent phospholipase A2: iPLA2-VIA (107045182).
1-(1-Alkenyl)-sn-glycero-3-phosphoethanolamine => 1-(1-Alkenyl)-sn-glycero-3-phosphate. 1-(1-Alkenyl)-sn-glycero-3-phosphoethanolamine + H2O <=> 1-(1-Alkenyl)-sn-glycero-3-phosphate + Ethanolamine (R07388, EC 3.1.4.39). Catalysed by lysophospholipase D: 107036702.
O-1-Alk-1-enyl-2-acyl-sn-glycero-3-phosphoethanolamine <=> 1-Alkenyl-2-acylglycerol. O-1-Alk-1-enyl-2-acyl-sn-glycero-3-phosphoethanolamine + CMP <=> 1-Alkenyl-2-acylglycerol + CDP-ethanolamine (R07384, EC 2.7.8.1). Catalysed by ethanolaminephosphotransferase: 107041340; choline/ethanolamine phosphotransferase: bbc (107044307).
O-1-Alk-1-enyl-2-acyl-sn-glycero-3-phosphoethanolamine => 2-Acyl-1-(1-alkenyl)-sn-glycero-3-phosphate. O-1-Alk-1-enyl-2-acyl-sn-glycero-3-phosphoethanolamine + H2O <=> 2-Acyl-1-(1-alkenyl)-sn-glycero-3-phosphate + Ethanolamine (R07385, EC 3.1.4.4). Catalysed by phospholipase D1/2: Pld (107041658); phospholipase D3/4: 107046960.
1-Alkyl-2-acetyl-sn-glycerol => 2-Acetyl-1-alkyl-sn-glycero-3-phosphocholine. CDP-choline + 1-Alkyl-2-acetyl-sn-glycerol <=> CMP + 2-Acetyl-1-alkyl-sn-glycero-3-phosphocholine (R04321, EC 2.7.8.2). Catalysed by choline/ethanolamine phosphotransferase: bbc.
2-Acetyl-1-alkyl-sn-glycero-3-phosphocholine => 1-Organyl-2-lyso-sn-glycero-3-phosphocholine. 2-Acetyl-1-alkyl-sn-glycero-3-phosphocholine + H2O <=> 1-Organyl-2-lyso-sn-glycero-3-phosphocholine + Acetate (R04452, EC 3.1.1.47). Catalysed by platelet-activating factor acetylhydrolase IB subunit alpha: Lis-1 (107044455).
1-Organyl-2-lyso-sn-glycero-3-phosphocholine => 2-Acetyl-1-alkyl-sn-glycero-3-phosphocholine. Acetyl-CoA + 1-Organyl-2-lyso-sn-glycero-3-phosphocholine <=> CoA + 2-Acetyl-1-alkyl-sn-glycero-3-phosphocholine (R03437, EC 2.3.1.67). Catalysed by lysophosphatidylcholine acyltransferase / lyso-PAF acetyltransferase: LPCAT (107036526).
1-Organyl-2-lyso-sn-glycero-3-phosphocholine => 1-Radyl-2-acyl-sn-glycero-3-phosphocholine. Acyl-CoA + 1-Organyl-2-lyso-sn-glycero-3-phosphocholine <=> CoA + 1-Radyl-2-acyl-sn-glycero-3-phosphocholine (R03438, EC 2.3.1.23). Catalysed by lysophosphatidylcholine acyltransferase / lyso-PAF acetyltransferase: LPCAT.
1-Radyl-2-acyl-sn-glycero-3-phosphocholine => 1-Organyl-2-lyso-sn-glycero-3-phosphocholine. 1-Radyl-2-acyl-sn-glycero-3-phosphocholine + H2O <=> 1-Organyl-2-lyso-sn-glycero-3-phosphocholine + Carboxylate (R07387, EC 3.1.1.4). Catalysed by secretory phospholipase A2: 107044566, GXIVsPLA2, 107041201; calcium-independent phospholipase A2: iPLA2-VIA.
2-Acyl-1-alkyl-sn-glycero-3-phosphate => 1-Alkyl-2-acylglycerol. 2-Acyl-1-alkyl-sn-glycero-3-phosphate + H2O <=> 1-Alkyl-2-acylglycerol + Orthophosphate (R04162, EC 3.1.3.4). Catalysed by phospholipid phosphatase: wun (107038816).
1-Alkyl-2-acylglycerol => 1-Alkyl-2-acylglycerophosphoethanolamine. CDP-ethanolamine + 1-Alkyl-2-acylglycerol <=> CMP + 1-Alkyl-2-acylglycerophosphoethanolamine (R06364, EC 2.7.8.1). Catalysed by ethanolaminephosphotransferase: 107041340; choline/ethanolamine phosphotransferase: bbc.
1-Alkyl-2-acylglycerophosphoethanolamine => O-1-Alk-1-enyl-2-acyl-sn-glycero-3-phosphoethanolamine. 1-Alkyl-2-acylglycerophosphoethanolamine + 2 Ferrocytochrome b5 + Oxygen + 2 H+ <=> O-1-Alk-1-enyl-2-acyl-sn-glycero-3-phosphoethanolamine + 2 Ferricytochrome b5 + 2 H2O (R04571, EC 1.14.19.77). Catalysed by plasmanylethanolamine desaturase: Kua (107042830).
1-Alkyl-2-acylglycerol => 1-Radyl-2-acyl-sn-glycero-3-phosphocholine. 1-Alkyl-2-acylglycerol + CDP-choline <=> 1-Radyl-2-acyl-sn-glycero-3-phosphocholine + CMP (R07389, EC 2.7.8.2). Catalysed by choline/ethanolamine phosphotransferase: bbc.
Acylglycerone phosphate => O-Alkylglycerone phosphate. Acylglycerone phosphate + Long-chain alcohol <=> O-Alkylglycerone phosphate + Long-chain acid anion (R04311, EC 2.5.1.26). Catalysed by alkyldihydroxyacetonephosphate synthase: Agps (107035477).
